Organism: Capsicum annuum
Source: MapMan bin assignment (PLAZA 5.0)

Genes assigned to this bin (46):
CAN.G530.13 CAN.G660.2 CAN.G855.37 CAN.G490.39 CAN.G546.44 CAN.G1389.24 CAN.G268.20 CAN.G1475.10 CAN.G2880.1 CAN.G517.13 CAN.G3.15 CAN.G134.48 CAN.G95.8 CAN.G177.4 CAN.G823.11 CAN.G1770.2 CAN.G1475.9 CAN.G1330.21 CAN.G65.213 CAN.G108.51 CAN.G407.10 CAN.G1778.6 CAN.G543.2 CAN.G377.16 CAN.G273.12
CAN.G1195.7 CAN.G108.50 CAN.G1222.2 CAN.G28.1 CAN.G682.4 CAN.G908.1 CAN.G182.23 CAN.G668.26 CAN.G531.14 CAN.G402.1 CAN.G637.3 CAN.G188.1 CAN.G905.12 CAN.G98.5 CAN.G915.12 CAN.G1645.10 CAN.G65.165 CAN.G474.1 CAN.G1503.11 CAN.G1598.7 CAN.G2043.1

MapMan bin: RNA biosynthesis > transcriptional regulation > transcription factor (FRS/FRF)
Identifier: 15.5.44
Parent bin: RNA biosynthesis > transcriptional regulation
